Benzoate degradation in Pseudoxanthomonas winnipegensis
Subsystem of 2480810.8 (emmamglass/ProbioticsAndWomensHealth), a genome-scale metabolic model of Pseudoxanthomonas winnipegensis. It holds 19 reactions and 38 genes.
The model file names no subsystems; reactions are grouped by the subsystem or pathway that their identifiers have in BiGG, VMH, KEGG or MetaCyc, so a group may be only a fragment of its pathway.
The model names genes by KEGG entries, such as xcp:XCR_2258. These are probably homologs, not this organism's own genes.

- 3-Hydroxypimelyl-CoA + NAD <=> 3-Ketopimelyl-CoA + NADH + H+ in the cytosol. 3-hydroxypimeloyl-CoA:NAD+ oxidoreductase (EC 1.1.1.259), encoded by xcp:XCR_2258 or malu:KU6B_13460 or psd:DSC_11595 or fgu:SD28_06830 or cbw:RR42_s3042.
- CoA + 3-Ketopimelyl-CoA <=> Glutaryl-CoA + Acetyl-CoA in the cytosol. dicarboxylate 3oxoacyl-coa thiolase (c7:0) (EC 2.3.1.-), encoded by xcc:XCC1978.
- Benzoate + NADH + O2 + H+ => cis-1,2-dihydroxybenzoate + NAD in the cytosol. benzoate 1,2-dioxygenase (EC 1.14.12.10), encoded by hoh:Hoch_5279 or psd:DSC_14925 or psd:DSC_14915 or sfh:SFHH103_03579 or nsr:NS506_04045.
- cis-1,2-dihydroxybenzoate + NAD => NADH + CO2 + Catechol in the cytosol. (1R,6S)-1,6-Dihydroxycyclohexa-2,4-Diene-1-Carboxylate:Nad+ Oxidoreductase (Decarboxylating) (EC 1.3.1.25), encoded by psd:DSC_14910.
- Catechol + O2 => cis,cis-Muconate + 2 H+ in the cytosol. Catechol:oxygen 1,2-oxidoreductase(decyclizing) (EC 1.13.11.1), encoded by bstl:BBJ41_36445.
- H+ + cis,cis-Muconate <=> (+)-Muconolactone in the cytosol. 2,5-Dihydro-5-oxofuran-2-acetate lyase (decyclizing) (EC 5.5.1.1), encoded by xsa:SB85_10170 or led:BBK82_43845.
- (+)-Muconolactone => 3-oxoadipate-enol-lactone in the cytosol. (S)-5-oxo-2,5-dihydrofuran-2-acetate delta3-delat2-isomerase (EC 5.3.3.4), encoded by xar:XB05_19220.
- 3-oxoadipate-enol-lactone + H2O <=> 3-Oxoadipate + H+ in the cytosol. 4-Carboxymethylbut-3-en-4-olide enol-lactonohydrolase (EC 3.1.1.24), encoded by psd:DSC_01570 or pseh:XF36_12585 or bsd:BLASA_2762 or sals:SLNWT_3490 or pfw:PF1751_v1c40320 or pdx:Psed_5053 or mfla:GO485_27250 or mrm:A7982_10377.
- Succinyl-CoA + 3-Oxoadipate <=> Succinate + 3-Oxoadipyl-CoA in the cytosol. Succinyl-CoA:3-oxoadipate CoA-transferase (EC 2.8.3.6), encoded by xsa:SB85_14100 or stem:CLM74_09145.
- NADPH + O2 + H+ + Benzoate => NADP + cis-1,2-dihydroxybenzoate in the cytosol. rxn03898 (EC 1.14.12.10), encoded by hoh:Hoch_5279 or psd:DSC_14925 or psd:DSC_14915 or sfh:SFHH103_03579 or nsr:NS506_04045.
- Parapyruvate <=> 2 Pyruvate in the cytosol. 4-Hydroxy-4-Methyl-2-Oxoglutarate Pyruvate-Lyase (Pyruvate-Forming) (EC 4.1.3.17), encoded by aaa:Acav_2495 or nbr:O3I_034050.
- 4-Carboxy-4-hydroxy-2-oxoadipate <=> Pyruvate + Oxaloacetate in the cytosol. 4-Carboxy-4-Hydroxy-2-Oxoadipate Oxaloacetate-Lyase (Pyruvate-Forming) (EC 4.1.3.17), encoded by aaa:Acav_2495 or nbr:O3I_034050.
- 4-Carboxymuconolactone + H+ => CO2 + 3-oxoadipate-enol-lactone in the cytosol. 4-Carboxymuconolactone carboxy-lyase (EC 4.1.1.44), encoded by xhy:FZ025_04735 or vap:Vapar_5881 or mth:MTH_234.
- NADPH + H+ + Acetoacetyl-CoA <=> NADP + (S)-3-Hydroxybutyryl-CoA in the cytosol. (S)-3-Hydroxybutanoyl-CoA:NADP+ oxidoreductase (EC 1.1.1.157), encoded by aoz:HUE56_04050.
- O2 + Protocatechuate => 3-Carboxy-cis,cis-muconate + 2 H+ in the cytosol. Protocatechuate:oxygen 3,4-oxidoreductase (decyclizing) (EC 1.13.11.3), encoded by stem:CLM74_09160 or xhy:FZ025_04755.
- 4-Oxalomesaconate <=> 4-Carboxy-2-hydroxyhexa-2,4-dienedioate in the cytosol. rxn07630 (EC 5.3.3.10), encoded by pig:EGT29_21015.
- H2O + 2-Pyrone-4,6-dicarboxylate <=> H+ + 4-Carboxy-2-hydroxyhexa-2,4-dienedioate in the cytosol. 2-Pyrone-4,6-dicarboxylate lactonohydrolase (EC 3.1.1.57), encoded by boi:BLM15_10880.
- 4-Carboxymuconolactone => H+ + 3-Carboxy-cis,cis-muconate in the cytosol. 2-Carboxy-2,5-dihydro-5-oxofuran-2-acetate lyase (decyclizing) (EC 5.5.1.2), encoded by xhy:FZ025_04745.
- 2,3-Dihydroxybenzoate + H+ => CO2 + Catechol in the cytosol. 2,3-Dihydroxybenzoate carboxy-lyase (EC 4.1.1.46), encoded by stsi:A4E84_02920.

Genes: xcp:XCR_2258, malu:KU6B_13460, psd:DSC_11595, fgu:SD28_06830, cbw:RR42_s3042, xcc:XCC1978, bstl:BBJ41_36445, xar:XB05_19220, hoh:Hoch_5279, psd:DSC_14925, psd:DSC_14915, sfh:SFHH103_03579, nsr:NS506_04045, aaa:Acav_2495, nbr:O3I_034050, xsa:SB85_10170, led:BBK82_43845, psd:DSC_01570, pseh:XF36_12585, bsd:BLASA_2762, sals:SLNWT_3490, pfw:PF1751_v1c40320, pdx:Psed_5053, mfla:GO485_27250, mrm:A7982_10377, xhy:FZ025_04735, vap:Vapar_5881, mth:MTH_234, aoz:HUE56_04050, stem:CLM74_09160, xhy:FZ025_04755, xsa:SB85_14100, stem:CLM74_09145, psd:DSC_14910, pig:EGT29_21015, boi:BLM15_10880, xhy:FZ025_04745, stsi:A4E84_02920